# Monobactam biosynthesis - Leptothermofonsia sichuanensis
KEGG pathway lsk00261
Organism: Leptothermofonsia sichuanensis (Prokaryotes > Bacteria > Cyanobacteriota > Leptothermofonsia)
The steps and any description are KEGG's general ones. This genome's genes are matched to them by orthology.
Class: Metabolism > Biosynthesis of other secondary metabolites

Reactions:
- L-Aspartate => 4-Phospho-L-aspartate. ATP + L-Aspartate <=> ADP + 4-Phospho-L-aspartate (R00480, EC 2.7.2.4). Catalysed by aspartate kinase: J5X98_01340.
- Sulfate => Adenylyl sulfate. ATP + Sulfate <=> Diphosphate + Adenylyl sulfate (R00529, EC 2.7.7.4). Catalysed by sulfate adenylyltransferase: sat (J5X98_16765).
- Pyruvate + L-Aspartate 4-semialdehyde => (2S,4S)-4-Hydroxy-2,3,4,5-tetrahydrodipicolinate. L-Aspartate 4-semialdehyde + Pyruvate <=> (2S,4S)-4-Hydroxy-2,3,4,5-tetrahydrodipicolinate + H2O (R10147, EC 4.3.3.7). Catalysed by 4-hydroxy-tetrahydrodipicolinate synthase: dapA (J5X98_24610).
- (2S,4S)-4-Hydroxy-2,3,4,5-tetrahydrodipicolinate => 2,3,4,5-Tetrahydrodipicolinate. 2,3,4,5-Tetrahydrodipicolinate + NAD+ + H2O <=> (2S,4S)-4-Hydroxy-2,3,4,5-tetrahydrodipicolinate + NADH + H+ (R04198, EC 1.17.1.8). Catalysed by 4-hydroxy-tetrahydrodipicolinate reductase: J5X98_25085.
- (2S,4S)-4-Hydroxy-2,3,4,5-tetrahydrodipicolinate => 2,3,4,5-Tetrahydrodipicolinate. 2,3,4,5-Tetrahydrodipicolinate + NADP+ + H2O <=> (2S,4S)-4-Hydroxy-2,3,4,5-tetrahydrodipicolinate + NADPH + H+ (R04199, EC 1.17.1.8). Catalysed by 4-hydroxy-tetrahydrodipicolinate reductase: J5X98_25085.

Other genes on the map:
- J5X98_24605: aspartate-semialdehyde dehydrogenase [K00133; EC 1.2.1.11]
